# Lipoic acid metabolism - Phaeodactylum tricornutum
KEGG pathway pti00785
Organism: Phaeodactylum tricornutum (Eukaryotes > Protists > Stramenopiles > Diatoms)
Derived from the reference map by orthology, which does not show that the pathway is active here.
Class: Metabolism > Metabolism of cofactors and vitamins

Pyruvate oxidation, pyruvate => acetyl-CoA (module M00307, complete in this genome)
(1) Pyruvate + Thiamin diphosphate => 2-(alpha-Hydroxyethyl)thiamine diphosphate. Pyruvate + Thiamin diphosphate <=> 2-(alpha-Hydroxyethyl)thiamine diphosphate + CO2 (R00014, EC 1.2.4.1). Catalysed by pyruvate dehydrogenase E1 component subunit alpha: PDHA1 (PHATRDRAFT_55035); pyruvate dehydrogenase E1 component subunit beta: PDHB1 (PHATRDRAFT_20183).
(2) 2-(alpha-Hydroxyethyl)thiamine diphosphate + Enzyme N6-(lipoyl)lysine <=> [Dihydrolipoyllysine-residue acetyltransferase] S-acetyldihydrolipoyllysine + Thiamin diphosphate (R03270, EC 1.2.4.1). Catalysed by pyruvate dehydrogenase E1 component subunit alpha: PDHA1; pyruvate dehydrogenase E1 component subunit beta: PDHB1.
(3) [Dihydrolipoyllysine-residue acetyltransferase] S-acetyldihydrolipoyllysine => Acetyl-CoA + Enzyme N6-(dihydrolipoyl)lysine. Acetyl-CoA + Enzyme N6-(dihydrolipoyl)lysine <=> CoA + [Dihydrolipoyllysine-residue acetyltransferase] S-acetyldihydrolipoyllysine (R02569, EC 2.3.1.12). Catalysed by pyruvate dehydrogenase E2 component (dihydrolipoyllysine-residue acetyltransferase): DHLTA_2 (PHATRDRAFT_13894), DHLTA_1 (PHATRDRAFT_17401), DHLTA_3 (PHATRDRAFT_23850), PHATRDRAFT_38009, PHATRDRAFT_bd1828.
Alternative to steps 1-3: Pyruvate => Acetyl-CoA. Pyruvate + CoA + NAD+ <=> Acetyl-CoA + CO2 + NADH + H+ (R00209, EC 1.2.1.104). Catalysed by pyruvate dehydrogenase E1 component subunit alpha: PDHA1; pyruvate dehydrogenase E1 component subunit beta: PDHB1; dihydrolipoyl dehydrogenase: DLDH (PHATRDRAFT_26432), pDLDH1 (PHATRDRAFT_30113); pyruvate dehydrogenase E2 component (dihydrolipoyllysine-residue acetyltransferase): DHLTA_2, DHLTA_1, DHLTA_3, PHATRDRAFT_38009, PHATRDRAFT_bd1828.
(4) Enzyme N6-(dihydrolipoyl)lysine <=> Enzyme N6-(lipoyl)lysine. Enzyme N6-(dihydrolipoyl)lysine + NAD+ <=> Enzyme N6-(lipoyl)lysine + NADH + H+ (R07618, EC 1.8.1.4). Catalysed by dihydrolipoyl dehydrogenase: DLDH, pDLDH1.

Lipoic acid biosynthesis, plants and bacteria, octanoyl-ACP => dihydrolipoyl-E2/H (module M00881, complete in this genome)
(1) Octanoyl-[acp] => [Lipoyl-carrier protein E2]-N6-octanoyl-L-lysine. Octanoyl-[acp] + Lipoyl-carrier protein E2 <=> [Lipoyl-carrier protein E2]-N6-octanoyl-L-lysine + Acyl-carrier protein (R12427, EC 2.3.1.181). Catalysed by lipoyl(octanoyl) transferase: PHATRDRAFT_51454, PHATRDRAFT_51519.
(2) [Lipoyl-carrier protein E2]-N6-octanoyl-L-lysine => Enzyme N6-(dihydrolipoyl)lysine. [Lipoyl-carrier protein E2]-N6-octanoyl-L-lysine + [Fe-S] cluster scaffold protein carrying a [4Fe-4S]2+ cluster + 2 S-Adenosyl-L-methionine + 2 Reduced [2Fe-2S] ferredoxin + 8 H+ <=> Enzyme N6-(dihydrolipoyl)lysine + [Fe-S] cluster scaffold protein + 2 Hydrogen sulfide + 4 Fe2+ + 2 L-Methionine + 2 5'-Deoxyadenosine + 2 Oxidized [2Fe-2S] ferredoxin (R12423, EC 2.8.1.8). Catalysed by lipoyl synthase: PHATRDRAFT_18029, PHATRDRAFT_28652.
(3) From the substrate of step 1: Octanoyl-[acp] => [Glycine cleavage system H]-N6-octanoyl-L-lysine. Octanoyl-[acp] + Glycine cleavage system H <=> [Glycine cleavage system H]-N6-octanoyl-L-lysine + Acyl-carrier protein (R12428, EC 2.3.1.181). Catalysed by lipoyl(octanoyl) transferase: PHATRDRAFT_51454, PHATRDRAFT_51519.
(4) [Glycine cleavage system H]-N6-octanoyl-L-lysine => Dihydrolipoylprotein. [Glycine cleavage system H]-N6-octanoyl-L-lysine + [Fe-S] cluster scaffold protein carrying a [4Fe-4S]2+ cluster + 2 S-Adenosyl-L-methionine + 2 Reduced [2Fe-2S] ferredoxin + 8 H+ <=> Dihydrolipoylprotein + [Fe-S] cluster scaffold protein + 2 Hydrogen sulfide + 4 Fe2+ + 2 L-Methionine + 2 5'-Deoxyadenosine + 2 Oxidized [2Fe-2S] ferredoxin (R12424, EC 2.8.1.8). Catalysed by lipoyl synthase: PHATRDRAFT_18029, PHATRDRAFT_28652.

Glycine cleavage system (module M00621, complete in this genome)
(1) Glycine + Lipoylprotein <=> [Protein]-S8-aminomethyldihydrolipoyllysine + CO2 (R03425, EC 1.4.4.2). Catalysed by glycine cleavage system P protein (glycine dehydrogenase): GDCP (PHATRDRAFT_22187).
(2) [Protein]-S8-aminomethyldihydrolipoyllysine + Tetrahydrofolate <=> Dihydrolipoylprotein + 5,10-Methylenetetrahydrofolate + Ammonia (R04125, EC 2.1.2.10). Catalysed by glycine cleavage system T protein (aminomethyltransferase): GDCT (PHATRDRAFT_bd521).
(3) Dihydrolipoylprotein <=> Lipoylprotein. Dihydrolipoylprotein + NAD+ <=> Lipoylprotein + NADH + H+ (R03815, EC 1.8.1.4). Catalysed by dihydrolipoyl dehydrogenase: DLDH, pDLDH1.
(4) From the substrate of step 2: Glycine + Tetrahydrofolate => Ammonia + 5,10-Methylenetetrahydrofolate. Glycine + Tetrahydrofolate + NAD+ <=> 5,10-Methylenetetrahydrofolate + Ammonia + CO2 + NADH + H+ (R01221, EC 1.4.1.27). Catalysed by glycine cleavage system P protein (glycine dehydrogenase): GDCP; dihydrolipoyl dehydrogenase: DLDH, pDLDH1; glycine cleavage system T protein (aminomethyltransferase): GDCT; glycine cleavage system H protein: GDCH (PHATRDRAFT_32847).

Further reactions
Links Enzyme N6-(dihydrolipoyl)lysine + 2-Methylpropanoyl-CoA and [Dihydrolipoyllysine-residue (2-methylpropanoyl)transferase] S-(2-methylpropanoyl)dihydrolipoyllysine. 2-Methylpropanoyl-CoA + Enzyme N6-(dihydrolipoyl)lysine <=> CoA + [Dihydrolipoyllysine-residue (2-methylpropanoyl)transferase] S-(2-methylpropanoyl)dihydrolipoyllysine (R02662, EC 2.3.1.168). Catalysed by 2-oxoisovalerate dehydrogenase E2 component (dihydrolipoyl transacylase): DHLTA_4 (PHATRDRAFT_54219).
Links Enzyme N6-(dihydrolipoyl)lysine + (S)-2-Methylbutanoyl-CoA and [Dihydrolipoyllysine-residue (2-methylpropanoyl)transferase] S-(2-methylbutanoyl)dihydrolipoyllysine. (S)-2-Methylbutanoyl-CoA + Enzyme N6-(dihydrolipoyl)lysine <=> CoA + [Dihydrolipoyllysine-residue (2-methylpropanoyl)transferase] S-(2-methylbutanoyl)dihydrolipoyllysine (R03174, EC 2.3.1.168). Catalysed by 2-oxoisovalerate dehydrogenase E2 component (dihydrolipoyl transacylase): DHLTA_4.
Links Enzyme N6-(dihydrolipoyl)lysine + 3-Methylbutanoyl-CoA and [Dihydrolipoyllysine-residue (2-methylpropanoyl)transferase] S-(3-methylbutanoyl)dihydrolipoyllysine. 3-Methylbutanoyl-CoA + Enzyme N6-(dihydrolipoyl)lysine <=> CoA + [Dihydrolipoyllysine-residue (2-methylpropanoyl)transferase] S-(3-methylbutanoyl)dihydrolipoyllysine (R04097, EC 2.3.1.168). Catalysed by 2-oxoisovalerate dehydrogenase E2 component (dihydrolipoyl transacylase): DHLTA_4.
2-Oxoglutarate + Thiamin diphosphate => 3-Carboxy-1-hydroxypropyl-ThPP. 2-Oxoglutarate + Thiamin diphosphate <=> 3-Carboxy-1-hydroxypropyl-ThPP + CO2 (R00621, EC 1.2.4.2). Catalysed by 2-oxoglutarate dehydrogenase E1 component: OGD1 (PHATRDRAFT_29016).
3-Carboxy-1-hydroxypropyl-ThPP + Enzyme N6-(lipoyl)lysine <=> [Dihydrolipoyllysine-residue succinyltransferase] S-succinyldihydrolipoyllysine + Thiamin diphosphate (R03316, EC 1.2.4.2). Catalysed by 2-oxoglutarate dehydrogenase E1 component: OGD1.
Links Thiamin diphosphate + 3-Methyl-2-oxobutanoic acid and 2-Methyl-1-hydroxypropyl-ThPP. 3-Methyl-2-oxobutanoic acid + Thiamin diphosphate <=> 2-Methyl-1-hydroxypropyl-ThPP + CO2 (R07599, EC 1.2.4.4). Catalysed by 2-oxoisovalerate dehydrogenase E1 component subunit alpha: PHATRDRAFT_9476; 2-oxoisovalerate dehydrogenase E1 component subunit beta: PHATRDRAFT_11021.
Links 2-Methyl-1-hydroxypropyl-ThPP + Enzyme N6-(lipoyl)lysine and Thiamin diphosphate + [Dihydrolipoyllysine-residue (2-methylpropanoyl)transferase] S-(2-methylpropanoyl)dihydrolipoyllysine. 2-Methyl-1-hydroxypropyl-ThPP + Enzyme N6-(lipoyl)lysine <=> [Dihydrolipoyllysine-residue (2-methylpropanoyl)transferase] S-(2-methylpropanoyl)dihydrolipoyllysine + Thiamin diphosphate (R07600, EC 1.2.4.4). Catalysed by 2-oxoisovalerate dehydrogenase E1 component subunit alpha: PHATRDRAFT_9476; 2-oxoisovalerate dehydrogenase E1 component subunit beta: PHATRDRAFT_11021.
Links Thiamin diphosphate + 4-Methyl-2-oxopentanoate and 3-Methyl-1-hydroxybutyl-ThPP. 4-Methyl-2-oxopentanoate + Thiamin diphosphate <=> 3-Methyl-1-hydroxybutyl-ThPP + CO2 (R07601, EC 1.2.4.4). Catalysed by 2-oxoisovalerate dehydrogenase E1 component subunit alpha: PHATRDRAFT_9476; 2-oxoisovalerate dehydrogenase E1 component subunit beta: PHATRDRAFT_11021.
Links 3-Methyl-1-hydroxybutyl-ThPP + Enzyme N6-(lipoyl)lysine and Thiamin diphosphate + [Dihydrolipoyllysine-residue (2-methylpropanoyl)transferase] S-(3-methylbutanoyl)dihydrolipoyllysine. 3-Methyl-1-hydroxybutyl-ThPP + Enzyme N6-(lipoyl)lysine <=> [Dihydrolipoyllysine-residue (2-methylpropanoyl)transferase] S-(3-methylbutanoyl)dihydrolipoyllysine + Thiamin diphosphate (R07602, EC 1.2.4.4). Catalysed by 2-oxoisovalerate dehydrogenase E1 component subunit alpha: PHATRDRAFT_9476; 2-oxoisovalerate dehydrogenase E1 component subunit beta: PHATRDRAFT_11021.
Links Thiamin diphosphate + (S)-3-Methyl-2-oxopentanoic acid and 2-Methyl-1-hydroxybutyl-ThPP. (S)-3-Methyl-2-oxopentanoic acid + Thiamin diphosphate <=> 2-Methyl-1-hydroxybutyl-ThPP + CO2 (R07603, EC 1.2.4.4). Catalysed by 2-oxoisovalerate dehydrogenase E1 component subunit alpha: PHATRDRAFT_9476; 2-oxoisovalerate dehydrogenase E1 component subunit beta: PHATRDRAFT_11021.
Links 2-Methyl-1-hydroxybutyl-ThPP + Enzyme N6-(lipoyl)lysine and Thiamin diphosphate + [Dihydrolipoyllysine-residue (2-methylpropanoyl)transferase] S-(2-methylbutanoyl)dihydrolipoyllysine. 2-Methyl-1-hydroxybutyl-ThPP + Enzyme N6-(lipoyl)lysine <=> [Dihydrolipoyllysine-residue (2-methylpropanoyl)transferase] S-(2-methylbutanoyl)dihydrolipoyllysine + Thiamin diphosphate (R07604, EC 1.2.4.4). Catalysed by 2-oxoisovalerate dehydrogenase E1 component subunit alpha: PHATRDRAFT_9476; 2-oxoisovalerate dehydrogenase E1 component subunit beta: PHATRDRAFT_11021.
[Dihydrolipoyllysine-residue succinyltransferase] S-glutaryldihydrolipoyllysine => Enzyme N6-(dihydrolipoyl)lysine + Glutaryl-CoA. Glutaryl-CoA + Enzyme N6-(dihydrolipoyl)lysine <=> CoA + [Dihydrolipoyllysine-residue succinyltransferase] S-glutaryldihydrolipoyllysine (R02571, EC 2.3.1.61). Catalysed by 2-oxoglutarate dehydrogenase E2 component (dihydrolipoamide succinyltransferase): PHATRDRAFT_40430.
[Dihydrolipoyllysine-residue succinyltransferase] S-succinyldihydrolipoyllysine => Succinyl-CoA + Enzyme N6-(dihydrolipoyl)lysine. Succinyl-CoA + Enzyme N6-(dihydrolipoyl)lysine <=> CoA + [Dihydrolipoyllysine-residue succinyltransferase] S-succinyldihydrolipoyllysine (R02570, EC 2.3.1.61). Catalysed by 2-oxoglutarate dehydrogenase E2 component (dihydrolipoamide succinyltransferase): PHATRDRAFT_40430.

Modules complete in this genome
Glycine cleavage system (M00621)
Pyruvate oxidation, pyruvate => acetyl-CoA (M00307)
Lipoic acid biosynthesis, plants and bacteria, octanoyl-ACP => dihydrolipoyl-E2/H (M00881)
